Choline biosynthesis I

Organism: Phyllostachys edulis
Source: Plant Reactome R-PED-1119556; GO: choline biosynthetic process (GO:0042425)

Inferred computationally, by protein orthology, from the curated rice pathway; names of forms and residue numbers follow that pathway's proteins.

Parent pathway: Fatty acid and lipid metabolism

Steps in order:

1. L-serine->ethanolamine+CO2
L-Ser => ETA + CO2
Takes place in: cytosol
Catalyst: Homologues of Serine decarboxylase, carboxy-lyase activity (EC 4.1.1)
Where:
  L-Ser = L-serine zwitterion
  ETA = ethanolaminium(1+)
  Homologues of Serine decarboxylase = any of PH01002049G0060, PH01005233G0120
Followed by: step 2

2. ethanolamine+ATP->phosphoryl-ethanolamine+ADP
ETA + ATP => PETA + ADP
Takes place in: cytosol
Catalyst: Ethanolamine kinase, ethanolamine kinase activity (EC 2.7.1.82)
Where:
  PETA = O-phosphoethanolamine
  Ethanolamine kinase = any of Homologues of Ethanolamine kinase, PH01000533G0870
  Homologues of Ethanolamine kinase = any of PH01000271G0710, PH01002158G0360, PH01001731G0280
Followed by: step 3

3. phosphoryl-ethanolamine+SAM->N-methylethanolamine phosphate+SAH
PETA + AdoMet => N-methylethanolamine phosphate + AdoHcy
Takes place in: cytosol
Where:
  AdoMet = S-adenosyl-L-methionine zwitterion
  AdoHcy = S-adenosyl-L-homocysteine zwitterion
Followed by: step 4

4. N-methylethanolamine phosphate+SAM->N-dimethylethanolamine phosphate+SAH
N-methylethanolamine phosphate + AdoMet => N,N-dimethylethanolamine phosphate + AdoHcy
Takes place in: cytosol
Catalyst: Homologues of Phosphoethanolamine N-methyltransferase, phosphoethanolamine N-methyltransferase activity (EC 2.1.1.103)
Where:
  Homologues of Phosphoethanolamine N-methyltransferase = any of PH01000581G0810, PH01000024G2570, PH01000297G0660, PH01000297G0670
Followed by: step 5

5. N-dimethylethanolamine phosphate+SAM->phosphoryl-choline+SAH
N,N-dimethylethanolamine phosphate + AdoMet => ChoP + AdoHcy
Takes place in: cytosol
Where:
  ChoP = phosphocholine

Genes (10): PH01000024G2570, PH01000271G0710, PH01000297G0660, PH01000297G0670, PH01000533G0870, PH01000581G0810, PH01001731G0280, PH01002049G0060, PH01002158G0360, PH01005233G0120